Cysteine and methionine metabolism in Zygosaccharomyces rouxii
Subsystem of ecModel_batch_improved (Yeast-Species-GEMs, ec_Zygosaccharomyces_rouxii_GEM), a genome-scale metabolic model of Zygosaccharomyces rouxii. It holds 67 reactions and 31 genes.

1. cysteine synthase (r_0312), EC 2.5.1.47, 2.5.1.49
   hydrogen sulfide + O-acetyl-L-serine -> acetate + H+ + L-cysteine  (cytoplasm)
   Genes: C5E1M5_ZYGRC

2. cystathionine gamma-synthase (r_0311), EC 2.5.1.48
   L-cysteine + O-acetyl-L-homoserine -> acetate + H+ + L-cystathionine  (cytoplasm)
   Genes: C5DRG8_ZYGRC

3. cystathionine b-lyase (r_0308), EC 4.4.1.8
   H2O + L-cystathionine -> ammonium + L-homocysteine + pyruvate  (cytoplasm)
   Genes: ZYRO0G19184g [C5E198_ZYGRC]

4. 5-methyltetrahydropteroyltriglutamate-homocysteine S-methyltransferase (r_0085), EC 2.1.1.14
   5-methyltetrahydropteroyltri-L-glutamic acid + L-homocysteine -> L-methionine + tetrahydropteroyltri-L-glutamic acid  (cytoplasm)
   Genes: C5DQU3_ZYGRC

5. methionine adenosyltransferase (No1) (r_0726No1)
   ATP + H2O + L-methionine + 7.21501e-10 prot_C5DZ08 -> diphosphate + phosphate + S-adenosyl-L-methionine  (cytoplasm)
   Genes: C5DZ08_ZYGRC

6. adenosylmethionine decarboxylase (No1) (r_0145No1)
   H+ + S-adenosyl-L-methionine + 0.0001634 prot_C5DYG3 -> carbon dioxide + S-adenosylmethioninamine  (cytoplasm)
   Genes: C5DYG3_ZYGRC

7. spermidine synthase (r_1001), EC 2.5.1.16
   putrescine + S-adenosylmethioninamine -> 5'-S-methyl-5'-thioadenosine + H+ + spermidine  (cytoplasm)
   Genes: C5DUF9_ZYGRC

8. 5'-methylthioadenosine phosphorylase (No1) (r_0075No1)
   5'-S-methyl-5'-thioadenosine + phosphate + 1.4854e-05 prot_C5DRQ6 -> adenine + S-methyl-5-thio-alpha-D-ribose 1-phosphate  (cytoplasm)
   Genes: MEU1 [C5DRQ6_ZYGRC]

9. spermine synthase (r_1002), EC 2.5.1.22
   S-adenosylmethioninamine + spermidine -> 5'-S-methyl-5'-thioadenosine + H+ + spermine  (cytoplasm)
   Genes: C5DYM0_ZYGRC

10. methionine synthase (r_0727), EC 2.1.1.14
   5-methyltetrahydrofolate + L-homocysteine -> H+ + L-methionine + THF  (cytoplasm)
   Genes: C5DQU3_ZYGRC

11. cystathionine beta-synthase (No1) (r_0309No1)
   L-homocysteine + L-serine + 1.292e-05 prot_C5DZT7 -> H2O + L-cystathionine  (cytoplasm)
   Genes: C5DZT7_ZYGRC

12. cystathionine g-lyase (r_0310), EC 4.4.1.1
   H2O + L-cystathionine -> 2-oxobutanoate + ammonium + L-cysteine  (cytoplasm)
   Genes: C5DVD2_ZYGRC

13. gamma-glutamylcysteine synthetase (r_0460), EC 6.3.2.2
   ATP + L-cysteine + L-glutamate -> ADP + H+ + L-gamma-glutamyl-L-cysteine + phosphate  (cytoplasm)
   Genes: C5DX36_ZYGRC

14. glutathione synthetase (No1) (r_0485No1)
   ATP + L-gamma-glutamyl-L-cysteine + L-glycine + 2.1368e-05 prot_C5DVB6 -> ADP + glutathione + H+ + phosphate  (cytoplasm)
   Genes: C5DVB6_ZYGRC

15. O-succinylhomoserine lyase (L-cysteine) (r_0815), EC 4.4.1.1
   L-cysteine + O-succinyl-L-homoserine -> H+ + L-cystathionine + succinate  (cytoplasm)
   Genes: C5DRG8_ZYGRC or C5DVD2_ZYGRC

16. O-succinylhomoserine lyase (L-cysteine) (reversible) (r_0815_REV), EC 4.4.1.1
   H+ + L-cystathionine + succinate -> L-cysteine + O-succinyl-L-homoserine  (cytoplasm)
   Genes: C5DRG8_ZYGRC or C5DVD2_ZYGRC

17. L-serine deaminase (r_0689), EC 4.3.1.17, 4.3.1.19
   L-serine -> ammonium + pyruvate  (cytoplasm)
   Genes: C5DZ64_ZYGRC or ZYRO0F15774g [C5DYU2_ZYGRC]

18. L-threonine deaminase (r_0692), EC 4.3.1.17, 4.3.1.19
   L-threonine -> 2-oxobutanoate + ammonium  (cytoplasm)
   Genes: C5DZ64_ZYGRC or ZYRO0F15774g [C5DYU2_ZYGRC]

19. 2-oxo-4-methyl-3-carboxypentanoate decarboxylation (No1) (r_0029No1)
   (2S)-2-isopropyl-3-oxosuccinate + H+ + 2.2474e-07 prot_C5E1Q1 -> 4-methyl-2-oxopentanoate + carbon dioxide  (cytoplasm)
   Genes: C5E1Q1_ZYGRC

20. leucine transaminase (reversible) (No1) (r_0699_REVNo1)
   4-methyl-2-oxopentanoate + L-glutamate + 2.584e-07 prot_C5E1Q1 -> 2-oxoglutarate + L-leucine  (cytoplasm)
   Genes: C5E1Q1_ZYGRC

21. phenylalanine transaminase (r_0851), EC 2.6.1.39, 2.6.1.57
   2-oxoglutarate + L-phenylalanine -> keto-phenylpyruvate + L-glutamate  (cytoplasm)
   Genes: C5DT73_ZYGRC

22. phenylalanine transaminase (reversible) (r_0851_REV), EC 2.6.1.39, 2.6.1.57
   keto-phenylpyruvate + L-glutamate -> 2-oxoglutarate + L-phenylalanine  (cytoplasm)
   Genes: C5DT73_ZYGRC

23. tryptophan transaminase (r_1056), EC 2.6.1.39, 2.6.1.57
   2-oxoglutarate + L-tryptophan -> indole-3-pyruvate + L-glutamate  (cytoplasm)
   Genes: C5DT73_ZYGRC

24. 2-aminoadipate transaminase (r_0018), EC 2.6.1.39, 2.6.1.57, 2.6.1.7
   2-oxoadipic acid + L-glutamate -> 2-oxoglutarate + L-2-aminoadipate  (cytoplasm)
   Genes: ZYRO0B11088g [C5DRT1_ZYGRC] or C5DT73_ZYGRC or C5E1F8_ZYGRC

25. 2-aminoadipate transaminase (reversible) (r_0018_REV), EC 2.6.1.39, 2.6.1.57, 2.6.1.7
   2-oxoglutarate + L-2-aminoadipate -> 2-oxoadipic acid + L-glutamate  (cytoplasm)
   Genes: ZYRO0B11088g [C5DRT1_ZYGRC] or C5DT73_ZYGRC or C5E1F8_ZYGRC

26. tyrosine transaminase (r_1063), EC 2.6.1.39, 2.6.1.57
   3-(4-hydroxyphenyl)pyruvate + L-glutamate -> 2-oxoglutarate + L-tyrosine  (cytoplasm)
   Genes: C5DT73_ZYGRC

27. tyrosine transaminase (reversible) (r_1063_REV), EC 2.6.1.39, 2.6.1.57
   2-oxoglutarate + L-tyrosine -> 3-(4-hydroxyphenyl)pyruvate + L-glutamate  (cytoplasm)
   Genes: C5DT73_ZYGRC

28. aspartate transaminase (reversible) (arm) (arm_r_0216_REV)
   L-glutamate + oxaloacetate -> pmet_r_0216_REV  (cytoplasm)
   Genes: C5DRL3_ZYGRC or C5DZC7_ZYGRC

29. aspartate transaminase (reversible) (No1) (r_0216_REVNo1)
   4.8393e-07 prot_C5DRL3 + pmet_r_0216_REV -> 2-oxoglutarate + L-aspartate  (cytoplasm)
   Genes: C5DRL3_ZYGRC

30. aspartate transaminase (arm) (arm_r_0216)
   2-oxoglutarate + L-aspartate -> pmet_r_0216  (cytoplasm)
   Genes: C5DRL3_ZYGRC or C5DZC7_ZYGRC

31. aspartate transaminase (No1) (r_0216No1)
   pmet_r_0216 + 8.6266e-07 prot_C5DRL3 -> L-glutamate + oxaloacetate  (cytoplasm)
   Genes: C5DRL3_ZYGRC

32. isoleucine transaminase (reversible) (No1) (r_0663_REVNo1)
   (S)-3-methyl-2-oxopentanoate + L-glutamate + 2.584e-07 prot_C5E1Q1 -> 2-oxoglutarate + L-isoleucine  (cytoplasm)
   Genes: C5E1Q1_ZYGRC

33. isoleucine transaminase (No1) (r_0663No1)
   2-oxoglutarate + L-isoleucine + 2.584e-07 prot_C5E1Q1 -> (S)-3-methyl-2-oxopentanoate + L-glutamate  (cytoplasm)
   Genes: C5E1Q1_ZYGRC

34. valine transaminase (reversible) (No1) (r_1087_REVNo1)
   3-methyl-2-oxobutanoate + L-glutamate + 2.584e-07 prot_C5E1Q1 -> 2-oxoglutarate + L-valine  (cytoplasm)
   Genes: C5E1Q1_ZYGRC

35. L-erythro-4-hydroxyglutamate:2-oxoglutarate aminotransferase (No1) (r_0681No1)
   2-oxoglutarate + erythro-4-hydroxy-L-glutamic acid + 8.6266e-07 prot_C5DRL3 -> 4-hydroxy-2-oxoglutarate + L-glutamate  (cytoplasm)
   Genes: C5DRL3_ZYGRC

36. leucine transaminase (No1) (r_0699No1)
   2-oxoglutarate + L-leucine + 3.0933e-07 prot_C5E1Q1 -> 4-methyl-2-oxopentanoate + L-glutamate  (cytoplasm)
   Genes: C5E1Q1_ZYGRC

37. valine transaminase (No1) (r_1087No1)
   2-oxoglutarate + L-valine + 2.2474e-07 prot_C5E1Q1 -> 3-methyl-2-oxobutanoate + L-glutamate  (cytoplasm)
   Genes: C5E1Q1_ZYGRC

38. malate dehydrogenase, cytoplasmic (reversible) (No1) (r_0714_REVNo1)
   H+ + NADH + oxaloacetate + 6.101e-08 prot_C5DSS7 -> (S)-malate + NAD  (cytoplasm)
   Genes: C5DSS7_ZYGRC

39. malate dehydrogenase, cytoplasmic (No1) (r_0714No1)
   (S)-malate + NAD + 1.5432e-05 prot_C5DSS7 -> H+ + NADH + oxaloacetate  (cytoplasm)
   Genes: C5DSS7_ZYGRC

40. aspartate transaminase (No2) (r_0216No2)
   pmet_r_0216 + 8.6266e-07 prot_C5DZC7 -> L-glutamate + oxaloacetate  (cytoplasm)
   Genes: C5DZC7_ZYGRC

41. aspartate kinase (No1) (r_0215No1)
   ATP + L-aspartate + 1.2237e-06 prot_C5DWQ0 -> 4-phospho-L-aspartate + ADP  (cytoplasm)
   Genes: C5DWQ0_ZYGRC

42. aspartate-semialdehyde dehydrogenase (r_0219), EC 1.2.1.11
   4-phospho-L-aspartate + H+ + NADPH -> L-aspartate 4-semialdehyde + NADP(+) + phosphate  (cytoplasm)
   Genes: C5DYK4_ZYGRC

43. homoserine dehydrogenase (NADH) (r_0546), EC 1.1.1.3
   H+ + L-aspartate 4-semialdehyde + NADH -> L-homoserine + NAD  (cytoplasm)
   Genes: C5DRI8_ZYGRC

44. homoserine O-trans-acetylase (r_0549), EC 2.3.1.31
   acetyl-CoA + L-homoserine -> coenzyme A + O-acetyl-L-homoserine  (cytoplasm)
   Genes: C5DYZ8_ZYGRC

45. O-acetylhomoserine (thiol)-lyase (r_0812), EC 2.5.1.47, 2.5.1.49
   methanethiol + O-acetyl-L-homoserine -> acetate + H+ + L-methionine  (cytoplasm)
   Genes: C5E1M5_ZYGRC

46. O-acetylhomoserine (thiol)-lyase (r_0813), EC 2.5.1.47, 2.5.1.49
   hydrogen sulfide + O-acetyl-L-homoserine -> acetate + H+ + L-homocysteine  (cytoplasm)
   Genes: C5E1M5_ZYGRC

47. homoserine dehydrogenase (NADP) (r_0547), EC 1.1.1.3
   H+ + L-aspartate 4-semialdehyde + NADPH -> L-homoserine + NADP(+)  (cytoplasm)
   Genes: C5DRI8_ZYGRC

48. aspartate transaminase (reversible) (No2) (r_0216_REVNo2)
   4.8393e-07 prot_C5DZC7 + pmet_r_0216_REV -> 2-oxoglutarate + L-aspartate  (cytoplasm)
   Genes: C5DZC7_ZYGRC

49. 2-oxo-4-methyl-3-carboxypentanoate decarboxylation (No1) (r_0030No1)
   (2S)-2-isopropyl-3-oxosuccinate [mitochondrion] + H+ [mitochondrion] + 2.2474e-07 prot_C5E1Q1 [cytoplasm] -> 4-methyl-2-oxopentanoate [mitochondrion] + carbon dioxide [mitochondrion]
   Genes: C5E1Q1_ZYGRC

50. leucine transaminase (reversible) (No1) (r_0700_REVNo1)
   4-methyl-2-oxopentanoate [mitochondrion] + L-glutamate [mitochondrion] + 2.584e-07 prot_C5E1Q1 [cytoplasm] -> 2-oxoglutarate [mitochondrion] + L-leucine [mitochondrion]
   Genes: C5E1Q1_ZYGRC

51. isoleucine transaminase (No1) (r_0664No1)
   2-oxoglutarate [mitochondrion] + L-isoleucine [mitochondrion] + 2.584e-07 prot_C5E1Q1 [cytoplasm] -> (S)-3-methyl-2-oxopentanoate [mitochondrion] + L-glutamate [mitochondrion]
   Genes: C5E1Q1_ZYGRC

52. isoleucine transaminase (reversible) (No1) (r_0664_REVNo1)
   (S)-3-methyl-2-oxopentanoate [mitochondrion] + L-glutamate [mitochondrion] + 2.584e-07 prot_C5E1Q1 [cytoplasm] -> 2-oxoglutarate [mitochondrion] + L-isoleucine [mitochondrion]
   Genes: C5E1Q1_ZYGRC

53. L-erythro-4-hydroxyglutamate:2-oxoglutarate aminotransferase (No1) (r_0682No1)
   2-oxoglutarate [mitochondrion] + erythro-4-hydroxy-L-glutamic acid [mitochondrion] + 8.6266e-07 prot_C5DZC7 [cytoplasm] -> 4-hydroxy-2-oxoglutarate [mitochondrion] + L-glutamate [mitochondrion]
   Genes: C5DZC7_ZYGRC

54. aspartate transaminase (No1) (r_0217No1)
   L-glutamate [mitochondrion] + oxaloacetate [mitochondrion] + 4.8393e-07 prot_C5DZC7 [cytoplasm] -> 2-oxoglutarate [mitochondrion] + L-aspartate [mitochondrion]
   Genes: C5DZC7_ZYGRC

55. leucine transaminase (No1) (r_0700No1)
   2-oxoglutarate [mitochondrion] + L-leucine [mitochondrion] + 3.0933e-07 prot_C5E1Q1 [cytoplasm] -> 4-methyl-2-oxopentanoate [mitochondrion] + L-glutamate [mitochondrion]
   Genes: C5E1Q1_ZYGRC

56. valine transaminase, mitochondiral (reversible) (No1) (r_1088_REVNo1)
   3-methyl-2-oxobutanoate [mitochondrion] + L-glutamate [mitochondrion] + 2.584e-07 prot_C5E1Q1 [cytoplasm] -> 2-oxoglutarate [mitochondrion] + L-valine [mitochondrion]
   Genes: C5E1Q1_ZYGRC

57. valine transaminase, mitochondiral (No1) (r_1088No1)
   2-oxoglutarate [mitochondrion] + L-valine [mitochondrion] + 2.2474e-07 prot_C5E1Q1 [cytoplasm] -> 3-methyl-2-oxobutanoate [mitochondrion] + L-glutamate [mitochondrion]
   Genes: C5E1Q1_ZYGRC

58. adenosylhomocysteinase (No1) (r_0144No1)
   H2O + S-adenosyl-L-homocysteine + 0.00035162 prot_C5E4V4 -> adenosine + L-homocysteine  (cytoplasm)
   Genes: C5E4V4_ZYGRC

59. purine-nucleoside phosphorylase (No1) (r_0943No1)
   nicotinamide ribose + phosphate + 4.9603e-06 prot_C5DRQ6 + 4.9603e-06 prot_C5DW38 + 4.9603e-06 prot_C5DYA3 -> alpha-D-ribose 1-phosphate(2-) + H+ + nicotinamide  (cytoplasm)
   Genes: C5DW38_ZYGRC and MEU1 [C5DRQ6_ZYGRC] and C5DYA3_ZYGRC

60. malate dehydrogenase, peroxisomal (r_0715), EC 1.1.1.37
   (S)-malate + NAD -> H+ + NADH + oxaloacetate  (peroxisome)
   Genes: C5DQ43_ZYGRC

61. malate dehydrogenase, peroxisomal (reversible) (r_0715_REV), EC 1.1.1.37
   H+ + NADH + oxaloacetate -> (S)-malate + NAD  (peroxisome)
   Genes: C5DQ43_ZYGRC

62. aspartate transaminase (reversible) (No1) (r_0218_REVNo1)
   L-glutamate [peroxisome] + oxaloacetate [peroxisome] + 4.8393e-07 prot_C5DRL3 [cytoplasm] -> 2-oxoglutarate [peroxisome] + L-aspartate [peroxisome]
   Genes: C5DRL3_ZYGRC

63. aspartate transaminase (No1) (r_0218No1)
   2-oxoglutarate [peroxisome] + L-aspartate [peroxisome] + 8.6266e-07 prot_C5DRL3 [cytoplasm] -> L-glutamate [peroxisome] + oxaloacetate [peroxisome]
   Genes: C5DRL3_ZYGRC

64. tyrosine transaminase (No1) (r_1065No1)
   3-(4-hydroxyphenyl)pyruvate [peroxisome] + L-glutamate [peroxisome] + 1.9841e-05 prot_C5DRL3 [cytoplasm] -> 2-oxoglutarate [peroxisome] + L-tyrosine [peroxisome]
   Genes: C5DRL3_ZYGRC

65. L-erythro-4-hydroxyglutamate:2-oxoglutarate aminotransferase (No1) (r_0683No1)
   2-oxoglutarate [peroxisome] + erythro-4-hydroxy-L-glutamic acid [peroxisome] + 8.6266e-07 prot_C5DRL3 [cytoplasm] -> 4-hydroxy-2-oxoglutarate [peroxisome] + L-glutamate [peroxisome]
   Genes: C5DRL3_ZYGRC

66. malate dehydrogenase (No1) (r_0713No1)
   (S)-malate [mitochondrion] + NAD [mitochondrion] + 1.5432e-05 prot_C5E3W9 [cytoplasm] -> H+ [mitochondrion] + NADH [mitochondrion] + oxaloacetate [mitochondrion]
   Genes: C5E3W9_ZYGRC

67. malate dehydrogenase (reversible) (No1) (r_0713_REVNo1)
   H+ [mitochondrion] + NADH [mitochondrion] + oxaloacetate [mitochondrion] + 6.101e-08 prot_C5E3W9 [cytoplasm] -> (S)-malate [mitochondrion] + NAD [mitochondrion]
   Genes: C5E3W9_ZYGRC

Genes: ZYRO0B11088g, C5DT73_ZYGRC, C5E1F8_ZYGRC, C5DQU3_ZYGRC, C5DYK4_ZYGRC, ZYRO0G19184g, C5DVD2_ZYGRC, C5DRG8_ZYGRC, C5E1M5_ZYGRC, C5DX36_ZYGRC, C5DRI8_ZYGRC, C5DYZ8_ZYGRC, C5DZ64_ZYGRC, ZYRO0F15774g, C5DQ43_ZYGRC, C5DUF9_ZYGRC, C5DYM0_ZYGRC, C5E1Q1_ZYGRC, MEU1, C5E4V4_ZYGRC, C5DYG3_ZYGRC, C5DWQ0_ZYGRC, C5DRL3_ZYGRC, C5DZC7_ZYGRC, C5DZT7_ZYGRC, C5DVB6_ZYGRC, C5E3W9_ZYGRC, C5DSS7_ZYGRC, C5DZ08_ZYGRC, C5DW38_ZYGRC, C5DYA3_ZYGRC